Phytohormone action > jasmonic acid > transport
Manihot esculenta, MapMan bin assignment (MapMan store resource 540)

Identifier: 11.7.4
Parent bin: Phytohormone action > jasmonic acid
Child terms with annotated genes: Phytohormone action > jasmonic acid > transport > jasmonic acid transporter (JAT) (3)

Phytohormone action > jasmonic acid > transport > jasmonic acid transporter (JAT) (3):
- LOC110618797 (ABC transporter G family member 6)
- LOC110620587 (ABC transporter G family member 20)
- LOC110624567 (ABC transporter G family member 1)
